Menaquinone biosynthesis in Ethanoligenens harbinense YUAN-3

Genome GCF_000178115.2 (Clostridia); 4 of 12 orthologous groups present.

- MenH, 2-succinyl-6-hydroxy-2,4-cyclohexadiene-1-carboxylate synthase (COG0596; EC 4.2.99.20): ETHHA_RS01230 (WP_013484207.1, 253 aa), ETHHA_RS08495 (WP_013485571.1, 340 aa)
  5-enolpyruvoyl-6-hydroxy-2-succinyl-cyclohex-3-ene-1-carboxylate = (1R,6R)-6-hydroxy-2-succinyl-cyclohexa-2,4-diene-1-carboxylate + pyruvate
- MenE/FadK, O-succinylbenzoic acid-CoA ligase (COG0318; EC 6.2.1.26): ETHHA_RS01385 (WP_013484236.1, 843 aa)
  2-succinylbenzoate + ATP + CoA = 2-succinylbenzoyl-CoA + AMP + diphosphate
- FadM, 1,4-dihydroxy-2-naphthoyl-CoA hydrolase (COG0824; EC 3.1.2.28): ETHHA_RS02940 (WP_013484523.1, 139 aa)
  1,4-dihydroxy-2-naphthoyl-CoA + H2O = 1,4-dihydroxy-2-naphthoate + CoA + H(+)
- MtnN, Futalosine hydrolase (COG0775; EC 3.2.2.26): ETHHA_RS02050 (WP_013484366.1, 227 aa)
  futalosine + H2O = dehypoxanthine futalosine + hypoxanthine
Not found in this genome: MenF (COG1169), MenD (COG1165), MenC (COG1441), MenB (COG0447), MenA (COG1575), MqnA (COG1427), Add (COG1816), MqnD (COG2107)
